One subsystem of EMBL GEMs Erwinia amylovora CFBP1430, a genome-scale metabolic model of Erwinia amylovora CFBP1430: 12 reactions and 9 genes.
The model file names no subsystems; reactions are grouped by the subsystem or pathway that their identifiers have in BiGG, VMH, KEGG or MetaCyc, so a group may be only a fragment of its pathway.

reaction | equation | compartment | EC | gene rule | PMID
Murein D,D-carboxypeptidase (murein5p3p) (periplasm) | H2O + Two linked disacharide pentapeptide and tripeptide murein units (uncrosslinked, middle of chain) → D-Alanine + Two linked disacharide tetrapeptide and tripeptide murein units (uncrosslinked, middle of chain) | periplasm | 3.4.16.4 | dacB or ACFXQC_RS06605 or dacA | -
Murein L,D-carboxypeptidase (murein4p3p) (periplasm) | H2O + Two linked disacharide tetrapeptide and tripeptide murein units (uncrosslinked, middle of chain) → D-Alanine + Two linked disacharide tripeptide murein units (uncrosslinked, middle of chain) | periplasm | 3.4.17.13 | - | -
Murein polymerizing transglycosylase | 2 Undecaprenyl-diphospho-N-acetylmuramoyl-(N-acetylglucosamine)-L-ala-D-glu-meso-2,6-diaminopimeloyl-D-ala-D-ala [cytosol] → 2 H+ [cytosol] + 2 Undecaprenyl diphosphate [cytosol] + Two linked disacharide pentapeptide murein units (uncrosslinked, middle of chain) [periplasm] | several | - | mrcB or mrcA or (WP_004157062.1 and mrcB) or (WP_004157062.1 and mrcA) | -
Murein crosslinking transpeptidase 1A:(A2pm->D-ala) (periplasm) | Two linked disacharide pentapeptide murein units (uncrosslinked, middle of chain) → D-Alanine + Two disacharide linked murein units, pentapeptide crosslinked tetrapeptide (A2pm->D-ala) (middle of chain) | periplasm | - | mrdA or mrcB or ACFXQC_RS13920 or mrcA | -
Murein D,D-carboxypeptidase (murein5px4p) (periplasm) | H2O + Two disacharide linked murein units, pentapeptide crosslinked tetrapeptide (A2pm->D-ala) (middle of chain) → D-Alanine + Two disacharide linked murein units, tetrapeptide corsslinked tetrapeptide (A2pm->D-ala) (middle of chain) | periplasm | 3.4.16.4 | dacB or ACFXQC_RS06605 or dacA | -
Murein L,D-carboxypeptidase (murein5px4p) (periplasm) | H2O + Two disacharide linked murein units, pentapeptide crosslinked tetrapeptide (A2pm->D-ala) (middle of chain) → D-Alanyl-D-alanine + Two disacharide linked murein units, tripeptide crosslinked tetrapeptide (A2pm->D-ala) (middle of chain) | periplasm | 3.4.17.13 | - | -
Murein crosslinking transpeptidase 1B:(A2pm->A2pm) (periplasm) | Two linked disacharide pentapeptide murein units (uncrosslinked, middle of chain) → D-Alanyl-D-alanine + Two disacharide linked murein units, pentapeptide corsslinked tripeptide (A2pm->A2pm) (middle of chain) | periplasm | - | mrcB or mrcA | -
Murein D,D-carboxypeptidase (murein5p5p) (periplasm) | H2O + Two linked disacharide pentapeptide murein units (uncrosslinked, middle of chain) → D-Alanine + Two linked disacharide pentapeptide and tetrapeptide murein units (uncrosslinked, middle of chain) | periplasm | 3.4.16.4 | dacB or ACFXQC_RS06605 or dacA | -
Murein D,D-carboxypeptidase (murein5p4p) (periplasm) | H2O + Two linked disacharide pentapeptide and tetrapeptide murein units (uncrosslinked, middle of chain) → D-Alanine + Two linked disacharide tetrapeptide murein units (uncrosslinked, middle of chain) | periplasm | 3.4.16.4 | dacB or ACFXQC_RS06605 or dacA | -
Murein polymerizing transglycosylase 2 (three linked units) | Undecaprenyl-diphospho-N-acetylmuramoyl-(N-acetylglucosamine)-L-ala-D-glu-meso-2,6-diaminopimeloyl-D-ala-D-ala [cytosol] + Two linked disacharide pentapeptide murein units (uncrosslinked, middle of chain) [periplasm] → H+ [cytosol] + Undecaprenyl diphosphate [cytosol] + Three linked disacharide pentapeptide murein units (uncrosslinked, middle of chain) [periplasm] | several | - | mtgA or mrcB or mrcA or (WP_004157062.1 and mrcB) or (WP_004157062.1 and mrcA) | -
Murein crosslinking transpeptidase 1A:(A2pm->D-ala) (periplasm) | Three linked disacharide pentapeptide murein units (uncrosslinked, middle of chain) → 2 D-Alanine + Three disacharide linked murein units (pentapeptide crosslinked tetrapeptide (A2pm->D-ala) tetrapeptide corsslinked tetrapeptide (A2pm->D-ala)) (middle of chain) | periplasm | - | mrdA or mrcB or ACFXQC_RS13920 or mrcA | -
Murein D,D-carboxypeptidase (murein5px4px4p) (periplasm) | H2O + Three disacharide linked murein units (pentapeptide crosslinked tetrapeptide (A2pm->D-ala) tetrapeptide corsslinked tetrapeptide (A2pm->D-ala)) (middle of chain) → D-Alanine + Three disacharide linked murein units (tetrapeptide crosslinked tetrapeptide (A2pm->D-ala) & tetrapeptide corsslinked tetrapeptide (A2pm->D-ala)) (middle of chain) | periplasm | 3.4.16.4 | dacB or ACFXQC_RS06605 or dacA | -

Genes: mrdA, mrcB, ACFXQC_RS13920, mrcA, dacB, ACFXQC_RS06605, dacA, WP_004157062.1, mtgA

Subsystem: Murein Biosynthesis